Organism: Populus trichocarpa
Source: PlantGSEA

Genes (4):
Potri.009G045500, Potri.004G152800, Potri.001G250900, Potri.005G100800

Gene set: KEGG_DITRANS,POLYCIS-POLYPRENYL_DIPHOSPHATE_SYNTHASE
ditrans,polycis-polyprenyl diphosphate synthase
